A KEGG organism pathway
Organism: Candidatus Formimonas warabiya (Prokaryotes > Bacteria > Clostridia > Formimonas)
Derived from the reference map by orthology, which does not show that the pathway is active here.

Genes:
* DCMF_13075: 5-formyltetrahydrofolate cyclo-ligase [K01934; EC 6.3.3.2]
* DCMF_15455: serine hydroxymethyltransferase [K00600; EC 2.1.2.1]
* DCMF_25660: serine hydroxymethyltransferase [K00600; EC 2.1.2.1]
* DCMF_02220: pterin-binding protein [K00548; EC 2.1.1.13]
* DCMF_11245: hypothetical protein [K00548; EC 2.1.1.13]
* DCMF_14835: hypothetical protein [K00548; EC 2.1.1.13]

Name of this pathway: Folate transport and metabolism - Candidatus Formimonas warabiya
KEGG pathway fwa04981
Class: Organismal Systems > Digestive system
